A KEGG organism pathway
Organism: Rhodopseudomonas boonkerdii (Prokaryotes > Bacteria > Alphaproteobacteria > Rhodopseudomonas)
Projected from a reference pathway through KEGG orthologs, so not all of it need apply to this organism.

Genes:
rocF (E0H22_19750): arginase [K01476; EC 3.5.3.1]
E0H22_05600: type III PLP-dependent enzyme [K01581; EC 4.1.1.17]
E0H22_12935: amino acid decarboxylase [K01581; EC 4.1.1.17]
petA (E0H22_20530): ubiquinol-cytochrome c reductase iron-sulfur subunit [K00411; EC 7.1.1.8]

The pathway described above: Efferocytosis - Rhodopseudomonas boonkerdii
KEGG pathway rbk04148
Class: Cellular Processes > Transport and catabolism
